Organism: Listeria welshimeri serovar 6b str. SLCC5334. Proteins placed by automatic annotation (unreviewed entries).

Sub-pathway: L-cysteine from L-serine
Step 1 of 2: serine O-acetyltransferase (EC 2.3.1.30). Genes: cysE (lwe0201, A0AF37)
  L-serine + acetyl-CoA = O-acetyl-L-serine + CoA [RHEA:24560]
Step 2 of 2: cysteine synthase (EC 2.5.1.47). Genes: cysK (lwe0186, A0AF22)
  O-acetyl-L-serine + hydrogen sulfide = L-cysteine + acetate [RHEA:14829]

Pathway: L-cysteine biosynthesis (amino-acid biosynthesis) in Listeria welshimeri serovar 6b str. SLCC5334.
